Organism: Saitozyma podzolica. Proteins placed by automatic annotation (unreviewed entries).

Sub-pathway: D-ribose 5-phosphate from D-ribulose 5-phosphate (non-oxidative stage)
Step 1 of 1: ribose-5-phosphate isomerase (EC 5.3.1.6). Genes: RKI1 (EHS25_001489, A0A427YG71)
  aldehydo-D-ribose 5-phosphate = D-ribulose 5-phosphate [RHEA:14657]

Sub-pathway: D-glyceraldehyde 3-phosphate and beta-D-fructose 6-phosphate from D-ribose 5-phosphate and D-xylulose 5-phosphate (non-oxidative stage)
Step 2 of 3: transaldolase (EC 2.2.1.2). Genes: EHS25_002942 (A0A427YC60), TAL1 (EHS25_001145, A0A427YHJ7)
  D-sedoheptulose 7-phosphate + D-glyceraldehyde 3-phosphate = D-erythrose 4-phosphate + beta-D-fructose 6-phosphate [RHEA:17053]

Sub-pathway: D-ribulose 5-phosphate from D-glucose 6-phosphate (oxidative stage)
Step 1 of 3: glucose-6-phosphate dehydrogenase (NADP(+)) (EC 1.1.1.49); glucose-6-phosphate dehydrogenase [NAD(P)(+)] (EC 1.1.1.363). Genes: ZWF1_1 (EHS25_003031, A0A427YCL8)
  D-glucose 6-phosphate + NADP(+) = 6-phospho-D-glucono-1,5-lactone + NADPH + H(+) [RHEA:15841]
Step 2 of 3: 6-phosphogluconolactonase (EC 3.1.1.31). Genes: SOL1_1 (EHS25_002903, A0A427YC86), SOL1_2 (EHS25_010239, A0A427YJ20)
  6-phospho-D-glucono-1,5-lactone + H2O = 6-phospho-D-gluconate + H(+) [RHEA:12556]
Step 3 of 3: phosphogluconate dehydrogenase (NADP(+)-dependent, decarboxylating) (EC 1.1.1.44). Genes: DOR14 (EHS25_006873, A0A427XRP4)
  6-phospho-D-gluconate + NADP(+) = D-ribulose 5-phosphate + CO2 + NADPH [RHEA:10116]

Sub-pathway: D-xylulose 5-phosphate from D-ribulose 5-phosphate (non-oxidative stage)
Step 1 of 1: ribulose-phosphate 3-epimerase (EC 5.1.3.1). Genes: RPE1 (EHS25_005088, A0A427Y2H7)
  D-ribulose 5-phosphate = D-xylulose 5-phosphate [RHEA:13677]

Pathway: pentose phosphate pathway (carbohydrate degradation) in Saitozyma podzolica.
